Organism: Glycine max
Source: MapMan bin assignment (MapMan store resource 533)

Genes assigned to this bin (2):
- glyma.06g001000
- LOC100797608 (protein HIGH CHLOROPHYLL FLUORESCENCE PHENOTYPE 244, chloroplastic)

MapMan bin: Photosynthesis > photophosphorylation > photosystem II > assembly > HCF244-OHP assembly factor complex > scaffold component HCF244
Identifier: 1.1.1.3.7.1
Parent bin: Photosynthesis > photophosphorylation > photosystem II > assembly > HCF244-OHP assembly factor complex
